L-cysteine biosynthesis in Stutzerimonas stutzeri A1501

Class: Amino-acid biosynthesis. Proteins placed by automatic annotation (unreviewed entries).

Sub-pathway: L-cysteine from L-serine
Step 1 of 2: serine O-acetyltransferase (EC 2.3.1.30). Genes: PST_3026 (A4VNW6)
  L-serine + acetyl-CoA = O-acetyl-L-serine + CoA [RHEA:24560]
Step 2 of 2: cysteine synthase (EC 2.5.1.47). Genes: cysK (PST_2476, A4VMC6), cysM (PST_2671, A4VMX0)
  O-acetyl-L-serine + hydrogen sulfide = L-cysteine + acetate [RHEA:14829]
